Glycine, serine and threonine metabolism in unclassified Clostridiales 2 (metagenomic species pangenome msp_1695)
Subsystem of Gut microbiome atlas model msp_1695, a genome-scale metabolic model of unclassified Clostridiales 2 (metagenomic species pangenome msp_1695). It holds 7 reactions.
The model file names no subsystems; reactions are grouped by the subsystem or pathway that their identifiers have in BiGG, VMH, KEGG or MetaCyc, so a group may be only a fragment of its pathway.

reaction | equation | compartment | EC | gene rule | PMID
rxn00275: Glycine:2-oxoglutarate aminotransferase | 2-Oxoglutarate + Glycine <=> L-Glutamate + Glyoxalate | cytosol | 2.6.1.4 | - | -
rxn00337: ATP:L-aspartate 4-phosphotransferase | ATP + L-Aspartate + H+ <=> ADP + 4-Phospho-L-aspartate | cytosol | 2.7.2.4 | - | -
rxn01643: L-Aspartate-4-semialdehyde:NADP+ oxidoreductase (phosphorylating) | NADP + Phosphate + L-Aspartate4-semialdehyde <=> NADPH + 4-Phospho-L-aspartate | cytosol | 1.2.1.11 | - | -
rxn00742: L-Cystathionine Lysteine-lyase (deaminating) | H2O + Cystathionine <=> NH3 + L-Cysteine + 2-Oxobutyrate | cytosol | 4.4.1.1 | - | -
rxn01011: D-Glycerate:NADP+ 2-oxidoreductase | NADH + H+ + Hydroxypyruvate => NAD + Glycerate | cytosol | 1.1.1.26, 1.1.1.29, 1.1.1.81 | - | -
rxn01013: D-Glycerate:NADP+ 2-oxidoreductase | NADPH + H+ + Hydroxypyruvate => NADP + Glycerate | cytosol | 1.1.1.79, 1.1.1.81 | - | -
rxn01101: 3-Phospho-D-glycerate:NAD+ 2-oxidoreductase | NADH + H+ + 3-Phosphonooxypyruvate => NAD + 3-Phosphoglycerate | cytosol | 1.1.1.95 | - | -